Organism: Marinobacter nitratireducens. Proteins placed by automatic annotation (unreviewed entries).

Sub-pathway: 2-oxobutanoate from L-threonine
Step 1 of 1: threonine ammonia-lyase (EC 4.3.1.19). Genes: ilvA (D777_02654, A0A072N0G2)
  L-threonine = 2-oxobutanoate + NH4(+) [RHEA:22108]

Sub-pathway: L-isoleucine from 2-oxobutanoate
Step 1 of 4: acetolactate synthase (EC 2.2.1.6). Genes: D777_00194 (A0A072MW98), D777_00406 (A0A072N537), D777_00195 (A0A072N9I1)
  2 pyruvate + H(+) = (2S)-2-acetolactate + CO2 [RHEA:25249]
Step 2 of 4: ketol-acid reductoisomerase (NADP(+)) (EC 1.1.1.86); ketol-acid reductoisomerase [NAD(P)(+)] (EC 1.1.1.383). Genes: ilvC (D777_00193, A0A072MYC1)
  (2R)-2,3-dihydroxy-3-methylbutanoate + NADP(+) = (2S)-2-acetolactate + NADPH + H(+) [RHEA:22068]
  (2R,3R)-2,3-dihydroxy-3-methylpentanoate + NADP(+) = (S)-2-ethyl-2-hydroxy-3-oxobutanoate + NADPH + H(+) [RHEA:13493]
Step 3 of 4: dihydroxy-acid dehydratase (EC 4.2.1.9). Genes: ilvD (D777_02355, A0A072N1X1)
  (2R,3R)-2,3-dihydroxy-3-methylpentanoate = (S)-3-methyl-2-oxopentanoate + H2O [RHEA:27694]
  (2R)-2,3-dihydroxy-3-methylbutanoate = 3-methyl-2-oxobutanoate + H2O [RHEA:24809]
Step 4 of 4: branched-chain-amino-acid transaminase (EC 2.6.1.42). Genes: ilvE (D777_00286, A0A072MWZ0)
  L-valine + 2-oxoglutarate = 3-methyl-2-oxobutanoate + L-glutamate [RHEA:24813]
  L-isoleucine + 2-oxoglutarate = (S)-3-methyl-2-oxopentanoate + L-glutamate [RHEA:24801]
  L-leucine + 2-oxoglutarate = 4-methyl-2-oxopentanoate + L-glutamate [RHEA:18321]

Pathway: L-isoleucine biosynthesis (amino-acid biosynthesis) in Marinobacter nitratireducens.
